Organism: Maledivibacter halophilus. Proteins placed by automatic annotation (unreviewed entries).

Sub-pathway: spermidine from putrescine
Step 1 of 1: spermidine synthase (EC 2.5.1.16). Genes: speE (SAMN02194393_02640, A0A1T5LAS8)
  S-adenosyl 3-(methylsulfanyl)propylamine + putrescine = S-methyl-5'-thioadenosine + spermidine + H(+) [RHEA:12721]

Pathway: spermidine biosynthesis (amine and polyamine biosynthesis) in Maledivibacter halophilus.
